Pyridoxal 5'-phosphate salvage in Lysobacter enzymogenes

Class: Cofactor metabolism. Proteins placed by automatic annotation (unreviewed entries).

Sub-pathway: pyridoxal 5'-phosphate from pyridoxine 5'-phosphate
Step 1 of 1: pyridoxal 5'-phosphate synthase (EC 1.4.3.5). Genes: pdxH (GLE_1154, A0A0S2DDF4)
  pyridoxine 5'-phosphate + O2 = pyridoxal 5'-phosphate + H2O2 [RHEA:15149]
  pyridoxamine 5'-phosphate + O2 + H2O = pyridoxal 5'-phosphate + H2O2 + NH4(+) [RHEA:15817]
